Nutrient uptake > nitrogen assimilation > nitrate uptake system > regulatory factor (NRT3)
Tarenaya hassleriana, MapMan bin assignment (PLAZA 5.0)

Identifier: 25.1.2.6
Parent bin: Nutrient uptake > nitrogen assimilation > nitrate uptake system

Genes assigned to this bin (1):
- THA.LOC104824990
